Organism: Pseudomonas oryzae. Proteins placed by automatic annotation (unreviewed entries).

Sub-pathway: (R)-lactate from methylglyoxal
Step 1 of 2: lactoylglutathione lyase (EC 4.4.1.5). Genes: SAMN05216221_2310 (A0A1H1U0A0)
  (R)-S-lactoylglutathione = methylglyoxal + glutathione [RHEA:19069]
Step 2 of 2: hydroxyacylglutathione hydrolase (EC 3.1.2.6). Genes: gloB (SAMN05216221_0519, A0A1H1MID1)
  an S-(2-hydroxyacyl)glutathione + H2O = a 2-hydroxy carboxylate + glutathione + H(+) [RHEA:21864]

Pathway: methylglyoxal degradation (secondary metabolite metabolism) in Pseudomonas oryzae.
